Organism: Vanilla planifolia
Source: MapMan bin assignment (PLAZA 5.0)

Genes assigned to this bin (1):
- HPP92_004704

MapMan bin: Protein biosynthesis > organelle machinery > mitochondrial ribosome > small ribosomal subunit proteome > component mtRPS16
Identifier: 17.7.1.2.14
Parent bin: Protein biosynthesis > organelle machinery > mitochondrial ribosome > small ribosomal subunit proteome
